1-deoxy-D-xylulose 5-phosphate biosynthesis in Deinococcus yavapaiensis KR-236

Class: Metabolic intermediate biosynthesis. Proteins placed by automatic annotation (unreviewed entries).

Sub-pathway: 1-deoxy-D-xylulose 5-phosphate from D-glyceraldehyde 3-phosphate and pyruvate
Step 1 of 1: 1-deoxy-D-xylulose-5-phosphate synthase (EC 2.2.1.7). Genes: dxs (DES52_102218, A0A318SBA0)
  D-glyceraldehyde 3-phosphate + pyruvate + H(+) = 1-deoxy-D-xylulose 5-phosphate + CO2 [RHEA:12605]
